Glycolysis in Caldichromatium japonicum No.7

Genome GCF_011290485.1 (Gammaproteobacteria); 11 of 18 orthologous groups present.

- Glk, Glucokinase (COG0837; EC 2.7.1.2): GWK36_RS01395 (WP_166269433.1, 326 aa)
  D-glucose + ATP = D-glucose 6-phosphate + ADP + H(+)
- Pgi, Glucose-6-phosphate isomerase (COG0166; EC 5.3.1.9): GWK36_RS12435 (WP_166271530.1, 547 aa)
  alpha-D-glucose 6-phosphate = beta-D-fructose 6-phosphate
- PfkA, 6-phosphofructokinase, ATP- or PPi-dependent (COG0205; EC 2.7.1.11;EC 2.7.1.90): GWK36_RS01440 (WP_166269447.1, 417 aa)
  beta-D-fructose 6-phosphate + ATP = beta-D-fructose 1,6-bisphosphate + ADP + H(+); beta-D-fructose 6-phosphate + diphosphate = beta-D-fructose 1,6-bisphosphate + phosphate + H(+)
- RbsK, 6-phosphofructokinase, ribokinase family (COG0524; EC 2.7.1.11): GWK36_RS06300 (WP_166270420.1, 329 aa), GWK36_RS12315 (WP_166271490.1, 310 aa)
  beta-D-fructose 6-phosphate + ATP = beta-D-fructose 1,6-bisphosphate + ADP + H(+)
- Fba, Fructose bisphosphate aldolase, class II (COG0191; EC 4.1.2.13): GWK36_RS00420 (WP_166269133.1, 389 aa), GWK36_RS07575 (WP_166270629.1, 354 aa)
  beta-D-fructose 1,6-bisphosphate = D-glyceraldehyde 3-phosphate + dihydroxyacetone phosphate
- TpiA, Triosephosphate isomerase (COG0149; EC 5.3.1.1): GWK36_RS03200 (WP_166269930.1, 257 aa)
  D-glyceraldehyde 3-phosphate = dihydroxyacetone phosphate
- GapA, Glyceraldehyde-3-phosphate dehydrogenase (COG0057; EC 1.2.1.12): GWK36_RS07560 (WP_166270626.1, 333 aa)
  D-glyceraldehyde 3-phosphate + phosphate + NAD(+) = (2R)-3-phospho-glyceroyl phosphate + NADH + H(+)
- Pgk, 3-phosphoglycerate kinase (COG0126; EC 2.7.2.3): GWK36_RS07565 (WP_166270627.1, 393 aa)
  (2R)-3-phosphoglycerate + ATP = (2R)-3-phospho-glyceroyl phosphate + ADP
- GpmI, Phosphoglycerate mutase, BPG-independent (COG0696; EC 5.4.2.12): GWK36_RS06775 (WP_246237754.1, 511 aa)
  (2R)-2-phosphoglycerate = (2R)-3-phosphoglycerate
- Eno, Enolase (COG0148; EC 4.2.1.11): GWK36_RS06045 (WP_166270379.1, 427 aa)
  (2R)-2-phosphoglycerate = phosphoenolpyruvate + H2O
- PykF, Pyruvate kinase (COG0469; EC 2.7.1.40): GWK36_RS07570 (WP_166270628.1, 480 aa)
  pyruvate + ATP = phosphoenolpyruvate + ADP + H(+)
Not found in this genome: Hxk (COG5026), OxdD (COG2140), Pfk2 (COG4809), Fba1 (COG3588), FbaB (COG1830), GpmA (COG0588), ApgM (COG3635)
